MapMan bin: Cell wall organisation > hemicellulose > heteromannan > biosynthesis > mannan biosynthesis accessory protein
Species: Zea mays
Database: MapMan bin assignment (MapMan store resource 537)
Identifier: 21.2.3.1.2
Parent bin: Cell wall organisation > hemicellulose > heteromannan > biosynthesis

Genes assigned to this bin (2):
- LOC100192765 (uncharacterized LOC100192765)
- LOC100276406 (uncharacterized LOC100276406)
